L-valine biosynthesis in Paucidesulfovibrio gracilis DSM 16080

Class: Amino-acid biosynthesis. Proteins placed by automatic annotation (unreviewed entries).

Sub-pathway: L-valine from pyruvate
Step 1 of 4: acetolactate synthase (EC 2.2.1.6). Genes: SAMN02745704_01085 (A0A1T4WLS1), SAMN02745704_01355 (A0A1T4WSY8), SAMN02745704_01356 (A0A1T4WV01), SAMN02745704_01435 (A0A1T4WVB0), SAMN02745704_01434 (A0A1T4WWP4)
  2 pyruvate + H(+) = (2S)-2-acetolactate + CO2 [RHEA:25249]
Step 2 of 4: ketol-acid reductoisomerase (NADP(+)) (EC 1.1.1.86); ketol-acid reductoisomerase [NAD(P)(+)] (EC 1.1.1.383). Genes: ilvC (SAMN02745704_01357, A0A1T4WSW6)
  (2R)-2,3-dihydroxy-3-methylbutanoate + NADP(+) = (2S)-2-acetolactate + NADPH + H(+) [RHEA:22068]
  (2R,3R)-2,3-dihydroxy-3-methylpentanoate + NADP(+) = (S)-2-ethyl-2-hydroxy-3-oxobutanoate + NADPH + H(+) [RHEA:13493]
Step 3 of 4: dihydroxy-acid dehydratase (EC 4.2.1.9). Genes: ilvD (SAMN02745704_02868, A0A1T4Y7M9)
  (2R,3R)-2,3-dihydroxy-3-methylpentanoate = (S)-3-methyl-2-oxopentanoate + H2O [RHEA:27694]
  (2R)-2,3-dihydroxy-3-methylbutanoate = 3-methyl-2-oxobutanoate + H2O [RHEA:24809]
Step 4 of 4: branched-chain-amino-acid transaminase (EC 2.6.1.42). Genes: ilvE (SAMN02745704_00917, A0A1T4WI29)
  L-valine + 2-oxoglutarate = 3-methyl-2-oxobutanoate + L-glutamate [RHEA:24813]
  L-isoleucine + 2-oxoglutarate = (S)-3-methyl-2-oxopentanoate + L-glutamate [RHEA:24801]
  L-leucine + 2-oxoglutarate = 4-methyl-2-oxopentanoate + L-glutamate [RHEA:18321]
